Organism: Vibrio mytili. Proteins placed by automatic annotation (unreviewed entries).

Sub-pathway: ppGpp from GDP
Step 1 of 1: guanosine-3',5'-bis(diphosphate) 3'-diphosphatase (EC 3.1.7.2). Genes: SU60_15155 (A0A0C3I7B2)
  guanosine 3',5'-bis(diphosphate) + H2O = GDP + diphosphate + H(+) [RHEA:14253]

Sub-pathway: ppGpp from GTP
Step 2 of 2: guanosine-5'-triphosphate,3'-diphosphate diphosphatase (EC 3.6.1.40). Genes: gppA (SU60_17845, A0A0C3I5V6)
  guanosine 3'-diphosphate 5'-triphosphate + H2O = guanosine 3',5'-bis(diphosphate) + phosphate + H(+) [RHEA:13073]

Pathway: ppGpp biosynthesis (purine metabolism) in Vibrio mytili.
